Organism: Peribacillus muralis. Proteins placed by automatic annotation (unreviewed entries).

Sub-pathway: D-ribose 5-phosphate from beta-D-ribopyranose
Step 1 of 2: D-ribose pyranase (EC 5.4.99.62). Genes: rbsD (ABE28_023545, A0A1B3XVU9)
  beta-D-ribopyranose = beta-D-ribofuranose [RHEA:25432]
Step 2 of 2: ribokinase (EC 2.7.1.15). Genes: rbsK (ABE28_023550, A0A1B3XVT5)
  D-ribose + ATP = D-ribose 5-phosphate + ADP + H(+) [RHEA:13697]

Not placed at a step:
Member: deoxyribokinase (EC 2.7.1.229). Genes: deoK (ABE28_010140, A0A1B3XND1)
  2-deoxy-D-ribose + ATP = 2-deoxy-D-ribose 5-phosphate + ADP + H(+) [RHEA:30871]

Pathway: D-ribose degradation (carbohydrate metabolism) in Peribacillus muralis.
